(R)-mevalonate degradation in Flavobacterium subsaxonicum WB 4.1-42 = DSM 21790

Class: Metabolic intermediate metabolism. Proteins placed by automatic annotation (unreviewed entries).

Sub-pathway: (S)-3-hydroxy-3-methylglutaryl-CoA from (R)-mevalonate
Step 1 of 1: hydroxymethylglutaryl-CoA reductase (EC 1.1.1.88). Genes: Q766_04080 (A0A0A2MRM9)
  (R)-mevalonate + 2 NAD(+) + CoA = (3S)-3-hydroxy-3-methylglutaryl-CoA + 2 NADH + 2 H(+) [RHEA:14833]
